Myo-inositol degradation into acetyl-CoA in Wylensekiella montiformis

Class: Polyol metabolism. Proteins placed by automatic annotation (unreviewed entries).

Sub-pathway: acetyl-CoA from myo-inositol
Step 2 of 7: myo-inosose-2 dehydratase (EC 4.2.1.44). Genes: iolE (FYJ78_09745, A0A6I2V0L1)
  scyllo-inosose = 3D-3,5/4-trihydroxycyclohexane-1,2-dione + H2O [RHEA:14065]
Step 5 of 7: 5-dehydro-2-deoxygluconokinase (EC 2.7.1.92). Genes: iolC (FYJ78_09760, A0A6I2UZE6)
  5-dehydro-2-deoxy-D-gluconate + ATP = 6-phospho-5-dehydro-2-deoxy-D-gluconate + ADP + H(+) [RHEA:13497]
